MapMan bin: Cell cycle organisation > DNA replication > maturation
Species: Gossypium hirsutum
Database: MapMan bin assignment (PLAZA 5.0)
Identifier: 13.2.4
Parent bin: Cell cycle organisation > DNA replication
Child terms with annotated genes: Cell cycle organisation > DNA replication > maturation > ribonuclease H2 complex (6); Cell cycle organisation > DNA replication > maturation > flap structure-specific endonuclease (FEN1) (4); Cell cycle organisation > DNA replication > maturation > DNA ligase (LIG1) (2); Cell cycle organisation > DNA replication > maturation > auxiliary factor (JHS1/DNA2) (2)

Cell cycle organisation > DNA replication > maturation > ribonuclease H2 complex (6):
- Gohir.D05G369200
- Gohir.D12G205000
- Gohir.D05G288900
- Gohir.A05G287700
- Gohir.A04G017000
- Gohir.A12G202300

Cell cycle organisation > DNA replication > maturation > flap structure-specific endonuclease (FEN1) (4):
Gohir.A10G176900 Gohir.A13G114100 Gohir.D10G183600 Gohir.D13G117100

Cell cycle organisation > DNA replication > maturation > DNA ligase (LIG1) (2):
Gohir.D03G139300, Gohir.A03G029300

Cell cycle organisation > DNA replication > maturation > auxiliary factor (JHS1/DNA2) (2):
Gohir.A05G333800, Gohir.D04G072675
